Organism: Leptospira koniambonensis. Proteins placed by automatic annotation (unreviewed entries).

Sub-pathway: (S)-dihydroorotate from bicarbonate
Step 1 of 3: carbamoyl-phosphate synthase (glutamine-hydrolyzing) (EC 6.3.5.5); glutaminase (EC 3.5.1.2). Genes: carA (EHQ52_19340, A0A4R9J228)
  hydrogencarbonate + L-glutamine + 2 ATP + H2O = carbamoyl phosphate + L-glutamate + 2 ADP + phosphate + 2 H(+) [RHEA:18633]
  L-glutamine + H2O = L-glutamate + NH4(+) [RHEA:15889]
Step 1 of 3: carbamoyl-phosphate synthase (glutamine-hydrolyzing) (EC 6.3.5.5); carbamoyl-phosphate synthase (ammonia) (EC 6.3.4.16). Genes: carB (EHQ52_19135, A0A4R9J1Z8)
  hydrogencarbonate + L-glutamine + 2 ATP + H2O = carbamoyl phosphate + L-glutamate + 2 ADP + phosphate + 2 H(+) [RHEA:18633]
  hydrogencarbonate + NH4(+) + 2 ATP = carbamoyl phosphate + 2 ADP + phosphate + 2 H(+) [RHEA:18029]
Step 2 of 3: aspartate carbamoyltransferase (EC 2.1.3.2). Genes: pyrB (EHQ52_13240, A0A4R9JBR4)
  carbamoyl phosphate + L-aspartate = N-carbamoyl-L-aspartate + phosphate + H(+) [RHEA:20013]

Sub-pathway: orotate from (S)-dihydroorotate (quinone route)
Step 1 of 1: dihydroorotate dehydrogenase (quinone) (EC 1.3.5.2). Genes: pyrD (EHQ52_07230, A0A4R9J8T7)
  (S)-dihydroorotate + a quinone = orotate + a quinol [RHEA:30187]

Sub-pathway: UMP from orotate
Step 1 of 2: orotate phosphoribosyltransferase (EC 2.4.2.10). Genes: pyrE (EHQ52_03645, A0A4R9JEN3)
  orotidine 5'-phosphate + diphosphate = orotate + 5-phospho-alpha-D-ribose 1-diphosphate [RHEA:10380]
Step 2 of 2: orotidine-5'-phosphate decarboxylase (EC 4.1.1.23). Genes: pyrF (EHQ52_16870, A0A4R9J5M3)
  orotidine 5'-phosphate + H(+) = UMP + CO2 [RHEA:11596]

Pathway: UMP biosynthesis via de novo pathway (pyrimidine metabolism) in Leptospira koniambonensis.
